One subsystem of EMBL GEMs Caldibacillus debilis DSM 16016, a genome-scale metabolic model of Caldibacillus debilis DSM 16016: 6 reactions and 8 genes.
The model file names no subsystems; reactions are grouped by the subsystem or pathway that their identifiers have in BiGG, VMH, KEGG or MetaCyc, so a group may be only a fragment of its pathway.

1. Calcium transport via ABC system, EC 3.6.3.8
   ATP [cytosol] + H2O [cytosol] + Calcium [extracellular space] -> ADP [cytosol] + Calcium [cytosol] + H+ [cytosol] + Phosphate [cytosol]
   Genes: WP_020153324.1

2. Glycerol-3-phosphate dehydrogenase (ubiquinone-8)
   Glycerol 3-phosphate + Ubiquinone-8 -> Dihydroxyacetone phosphate + Ubiquinol-8  (cytosol)
   Genes: WP_020156654.1

3. Glycerol-3-phosphate dehydrogenase (menaquinone-8)
   Glycerol 3-phosphate + Menaquinone 8 -> Dihydroxyacetone phosphate + Menaquinol 8  (cytosol)
   Genes: WP_020156654.1

4. Glycerol-3-phosphate dehydrogenase (demethylmenaquinone-8), EC 1.1.99.5
   2-Demethylmenaquinone 8 + Glycerol 3-phosphate -> 2-Demethylmenaquinol 8 + Dihydroxyacetone phosphate  (cytosol)
   Genes: WP_020156654.1

5. Glucose dehydrogenase (ubiquinone-8 as acceptor) (periplasm)
   Ubiquinone-8 [cytosol] + D-Glucose [periplasm] + H2O [periplasm] -> Ubiquinol-8 [cytosol] + D-Gluconate [periplasm] + H+ [periplasm]
   Genes: WP_020156648.1

6. Thioredoxin reductase (NADPH), EC 1.8.1.9
   H+ + NADPH + Oxidized thioredoxin -> NADP+ + Reduced thioredoxin  (cytosol)
   Genes: WP_020153524.1 or WP_020154528.1 or WP_020155084.1 or WP_020155217.1 or WP_026499800.1

Genes: WP_020153324.1, WP_020156654.1, WP_020156648.1, WP_020153524.1, WP_020154528.1, WP_020155084.1, WP_020155217.1, WP_026499800.1

Subsystem: Oxidative Phosphorylation